Aminoacyl-tRNA synthetases in Thermoanaerobacterium thermosaccharolyticum M0795

Genome GCF_000328545.1 (Clostridia); 22 of 26 orthologous groups present.

- AlaS, Alanyl-tRNA synthetase (COG0013; EC 6.1.1.7): THETHE_RS05405 (WP_015311426.1, 394 aa), THETHE_RS05935 (WP_015311507.1, 879 aa)
  tRNA(Ala) + L-alanine + ATP = L-alanyl-tRNA(Ala) + AMP + diphosphate
- AsnS, Aspartyl/asparaginyl-tRNA synthetase (COG0017; EC 6.1.1.22): THETHE_RS06505 (WP_015311594.1, 433 aa)
  tRNA(Asn) + L-asparagine + ATP = L-asparaginyl-tRNA(Asn) + AMP + diphosphate + H(+)
- ArgS, Arginyl-tRNA synthetase (COG0018; EC 6.1.1.19): THETHE_RS01020 (WP_015310755.1, 562 aa)
  tRNA(Arg) + L-arginine + ATP = L-arginyl-tRNA(Arg) + AMP + diphosphate
- AspS, Aspartyl-tRNA synthetase (COG0173; EC 6.1.1.12): THETHE_RS05835 (WP_015311491.1, 593 aa)
  tRNA(Asp) + L-aspartate + ATP = L-aspartyl-tRNA(Asp) + AMP + diphosphate
- CysS, Cysteinyl-tRNA synthetase (COG0215; EC 6.1.1.16): THETHE_RS01760 (WP_015310878.1, 464 aa)
  tRNA(Cys) + L-cysteine + ATP = L-cysteinyl-tRNA(Cys) + AMP + diphosphate
- GatA, Asp-tRNAAsn/Glu-tRNAGln amidotransferase A subunit or related amidase (COG0154; EC 6.3.5.7): THETHE_RS08210 (WP_015311855.1, 368 aa), THETHE_RS10540 (WP_015312222.1, 489 aa)
  L-glutamyl-tRNA(Gln) + L-glutamine + ATP + H2O = L-glutaminyl-tRNA(Gln) + L-glutamate + ADP + phosphate + H(+)
- GatB, Asp-tRNAAsn/Glu-tRNAGln amidotransferase B subunit (COG0064): THETHE_RS10535 (WP_015312221.1, 476 aa)
- GatC, Asp-tRNAAsn/Glu-tRNAGln amidotransferase C subunit (COG0721): THETHE_RS10545 (WP_015312223.1, 95 aa)
- GRS1, Glycyl-tRNA synthetase (COG0423; EC 6.1.1.14): THETHE_RS05615 (WP_015311456.1, 462 aa)
  tRNA(Gly) + glycine + ATP = glycyl-tRNA(Gly) + AMP + diphosphate
- HisS, Histidyl-tRNA synthetase (COG0124; EC 6.1.1.21): THETHE_RS05830 (WP_015311490.1, 417 aa)
  tRNA(His) + L-histidine + ATP = L-histidyl-tRNA(His) + AMP + diphosphate + H(+)
- IleS, Isoleucyl-tRNA synthetase (COG0060; EC 6.1.1.5): THETHE_RS05705 (WP_015311470.1, 927 aa)
  tRNA(Ile) + L-isoleucine + ATP = L-isoleucyl-tRNA(Ile) + AMP + diphosphate
- LeuS, Leucyl-tRNA synthetase (COG0495; EC 6.1.1.4): THETHE_RS11775 (WP_013298787.1, 814 aa)
  tRNA(Leu) + L-leucine + ATP = L-leucyl-tRNA(Leu) + AMP + diphosphate
- LysU, Lysyl-tRNA synthetase (class II) (COG1190; EC 6.1.1.6): THETHE_RS01610 (WP_015310853.1, 506 aa)
  tRNA(Lys) + L-lysine + ATP = L-lysyl-tRNA(Lys) + AMP + diphosphate
- MetG, Methionyl-tRNA synthetase (COG0143; EC 6.1.1.10): THETHE_RS00455 (WP_015310657.1, 636 aa)
  tRNA(Met) + L-methionine + ATP = L-methionyl-tRNA(Met) + AMP + diphosphate
- PheS, Phenylalanyl-tRNA synthetase alpha subunit (COG0016; EC 6.1.1.20): THETHE_RS08805 (WP_015311941.1, 339 aa)
  tRNA(Phe) + L-phenylalanine + ATP = L-phenylalanyl-tRNA(Phe) + AMP + diphosphate + H(+)
- PheT, Phenylalanyl-tRNA synthetase beta subunit (COG0072; EC 6.1.1.20): THETHE_RS08800 (WP_015311940.1, 793 aa)
  tRNA(Phe) + L-phenylalanine + ATP = L-phenylalanyl-tRNA(Phe) + AMP + diphosphate + H(+)
- ProS, Prolyl-tRNA synthetase (COG0442; EC 6.1.1.15): THETHE_RS01740 (WP_015310876.1, 570 aa)
  tRNA(Pro) + L-proline + ATP = L-prolyl-tRNA(Pro) + AMP + diphosphate
- SerS, Seryl-tRNA synthetase (COG0172; EC 6.1.1.11): THETHE_RS00135 (WP_015310612.1, 423 aa)
  (1) tRNA(Ser) + L-serine + ATP = L-seryl-tRNA(Ser) + AMP + diphosphate + H(+). (2) tRNA(Sec) + L-serine + ATP = L-seryl-tRNA(Sec) + AMP + diphosphate + H(+)
- TrpS, Tryptophanyl-tRNA synthetase (COG0180; EC 6.1.1.2): THETHE_RS06940 (WP_015311658.1, 327 aa)
  tRNA(Trp) + L-tryptophan + ATP = L-tryptophyl-tRNA(Trp) + AMP + diphosphate + H(+)
- TyrS, Tyrosyl-tRNA synthetase (COG0162; EC 6.1.1.1): THETHE_RS11215 (WP_015312333.1, 405 aa)
  tRNA(Tyr) + L-tyrosine + ATP = L-tyrosyl-tRNA(Tyr) + AMP + diphosphate + H(+)
- ThrS, Threonyl-tRNA synthetase (COG0441; EC 6.1.1.3): THETHE_RS08840 (WP_015311945.1, 634 aa), THETHE_RS10010 (WP_015312141.1, 547 aa)
  tRNA(Thr) + L-threonine + ATP = L-threonyl-tRNA(Thr) + AMP + diphosphate + H(+)
- ValS, Valyl-tRNA synthetase (COG0525; EC 6.1.1.9): THETHE_RS04815 (WP_015311336.1, 878 aa)
  tRNA(Val) + L-valine + ATP = L-valyl-tRNA(Val) + AMP + diphosphate
Not found in this genome: GlyS (COG0751), GlyQ (COG0752), LysS (COG1384), SepRS (COG2024)
